# MAPK signaling pathway - plant - Lathyrus oleraceus (garden pea)
KEGG pathway psat04016
Organism: Lathyrus oleraceus (garden pea) (Eukaryotes > Plants > Eudicots > Pea family)
Genes are placed on KEGG's reference pathway by orthology. The organism may not use every step.
Class: Environmental Information Processing > Signal transduction

[Interactions and regulation (reference wiring, genes placed by orthology)]
The complex of 127115016 [FLS2] group (127115016 [FLS2], 127080695 [FLS2], 127080706 [FLS2], 127080717 [FLS2], 127107007 [FLS2]) + 127084890 [BAK1]/127084903 [BAK1] indirectly activates 127118869 [MEKK1]/127084134 [MEKK1].
127118869 [MEKK1]/127084134 [MEKK1] activates 127135439 [MKK2]/127138658 [MKK2] by phosphorylation.
127135439 [MKK2]/127138658 [MKK2] activates 127075988 [MPK4]/127127054 [MPK4] by phosphorylation.
127075988 [MPK4]/127127054 [MPK4] activates 127082354 [MKS1]/127106237 [MKS1] by phosphorylation.
127082354 [MKS1]/127106237 [MKS1] activates 127118470 [WRKY33] group (127118470 [WRKY33], 127127378 [WRKY33], 127084458 [WRKY33], 127107769 [WRKY33]).
The complex of 127118869 [MEKK1]/127084134 [MEKK1] + 127115016 [FLS2] group + 127084890 [BAK1]/127084903 [BAK1] indirectly activates 127118869 [MEKK1]/127084134 [MEKK1].
127119117 [MKK4_5]/127100794 [MKK4_5] activates 127118869 [MEKK1]/127084134 [MEKK1] and 127100581 [MPK3]/127107088 [MPK6] by phosphorylation.
127100581 [MPK3]/127107088 [MPK6] activates 127127209 [VIP1] and 127121586 [ACS1_2_6] group (127121586 [ACS1_2_6], 127075998 [ACS1_2_6], 127127029 [ACS1_2_6], 127105086 [ACS1_2_6]) by phosphorylation.
127100581 [MPK3]/127107088 [MPK6] indirectly activates 127076000 [WRKY22]/127127028 [WRKY22]/127107125 [WRKY29].
127127209 [VIP1] induces expression of 127073482 [PR1] group (127073482 [PR1], 127083351 [PR1], 127083360 [PR1], 127083368 [PR1], 127083377 [PR1], 127083416 [PR1], 127083427 [PR1], 127083435 [PR1], 127083460 [PR1], 127083471 [PR1], 127083480 [PR1], 127083489 [PR1], 127083501 [PR1], 127083511 [PR1], 127083521 [PR1], 127083592 [PR1], 127106771 [PR1]).
127091139 [OXI1]/127076566 [OXI1] indirectly activates 127119079 [ndk] group (127119079 [ndk], 127119080 [ndk], 127119081 [ndk], 127074031 [ndk], 127076708 [ndk]), 127100581 [MPK3]/127107088 [MPK6] and 127132358 [ANP1]/127097139 [ANP1].
127132358 [ANP1]/127097139 [ANP1] activates 127119117 [MKK4_5]/127100794 [MKK4_5] by phosphorylation.
127119079 [ndk] group activates 127100581 [MPK3]/127107088 [MPK6] by phosphorylation.
127120199 [TMEM222]/127097851 [TMEM222] activates 127091511 [ETR] group (127091511 [ETR], 127097082 [ETR], 127098138 [ETR], 127080944 [ETR], 127105966 [ETR], 127132192 [ETR], 127132643 [ETR]).
127091511 [ETR] group activates 127098276 [CTR1]/127098541 [CTR1].
127098276 [CTR1]/127098541 [CTR1] indirectly inhibits 127125807 [EIN2].
127098276 [CTR1]/127098541 [CTR1] inhibits 127102450 [MKK9] by phosphorylation.
127102450 [MKK9] activates 127100581 [MPK3]/127107088 [MPK6] by phosphorylation.
127100581 [MPK3]/127107088 [MPK6] activates 127087251 [EIN3] group (127087251 [EIN3], 127087863 [EIN3], 127117919 [EIN3], 127082952 [EIN3], 127083554 [EIN3], 127107116 [EIN3]) by phosphorylation.
127087251 [EIN3] group induces expression of 127092114 [ERF1] group (127092114 [ERF1], 127094068 [ERF1], 127097487 [ERF1], 127097564 [ERF1], 127097648 [ERF1], 127126062 [ERF1], 127130272 [ERF1]).
127092114 [ERF1] group induces expression of 127088230 [CHIB]/127074761 [CHIB].
127119173 [MKK3] activates 127079463 [MPK1_2] by phosphorylation.
127079463 [MPK1_2] indirectly induces expression of 127073482 [PR1] group.
127119173 [MKK3] activates 127107088 [MPK6] by phosphorylation.
127107088 [MPK6] inhibits 127119738 [MYC2]/127075001 [MYC2] by phosphorylation.
127119738 [MYC2]/127075001 [MYC2] represses expression of 127088230 [CHIB]/127074761 [CHIB].
127097902 [XRN4]/127132289 [XRN4] indirectly inhibits 127087630 [EBF1_2]/127073547 [EBF1_2]/127093212 [EBF1_2].
127087630 [EBF1_2]/127073547 [EBF1_2]/127093212 [EBF1_2] inhibits 127087251 [EIN3] group by ubiquitination.
127091187 [PYL] group (127091187 [PYL], 127118115 [PYL], 127119730 [PYL], 127098628 [PYL], 127082200 [PYL], 127127403 [PYL], 127084019 [PYL], 127107732 [PYL], 127076066 [PYL]) inhibits 127087904 [PP2C] group (127087904 [PP2C], 127118268 [PP2C], 127092077 [PP2C], 127120809 [PP2C], 127098621 [PP2C], 127102168 [PP2C], 127083858 [PP2C], 127135416 [PP2C], 127138657 [PP2C]).
127087904 [PP2C] group inhibits 127118749 [SNRK2] group (127118749 [SNRK2], 127092639 [SNRK2], 127074255 [SNRK2], 127074479 [SNRK2], 127120343 [SNRK2], 127121557 [SNRK2], 127078921 [SNRK2], 127101479 [SNRK2], 127101501 [SNRK2], 127082944 [SNRK2], 127106141 [SNRK2], 127085744 [SNRK2], 127107899 [SNRK2]) by dephosphorylation.
127118749 [SNRK2] group indirectly activates 127086720 [MAPKKK17_18]/127102706 [MAPKKK17_18].
127086720 [MAPKKK17_18]/127102706 [MAPKKK17_18] activates 127119173 [MKK3].
127135439 [MKK2]/127138658 [MKK2] activates 127075988 [MPK4]/127127054 [MPK4]/127107088 [MPK6] by phosphorylation.
127073723 [RBOH] group (127073723 [RBOH], 127093184 [RBOH], 127078761 [RBOH], 127101393 [RBOH], 127103423 [RBOH], 127132376 [RBOH], 127136182 [RBOH]) indirectly induces expression of 127091139 [OXI1]/127076566 [OXI1].
127083414 [EPF1_2] activates 127091039 [ER]/127093098 [ER]/127122484 [ER].
127091039 [ER]/127093098 [ER]/127122484 [ER] activates 127091574 [YDA]/127082999 [YDA]/127105555 [YDA].
127091574 [YDA]/127082999 [YDA]/127105555 [YDA] activates 127119117 [MKK4_5]/127100794 [MKK4_5] by phosphorylation.
127100581 [MPK3]/127107088 [MPK6] inhibits 127098633 [SPCH]/127082238 [SPCH] by phosphorylation.

[Genes]
127115016: probable LRR receptor-like serine/threonine-protein kinase At3g47570 [K13420; EC 2.7.11.1]
127080695: receptor kinase-like protein Xa21 [K13420; EC 2.7.11.1]
127080706: probable LRR receptor-like serine/threonine-protein kinase At3g47570 [K13420; EC 2.7.11.1]
127080717: probable LRR receptor-like serine/threonine-protein kinase At3g47570 [K13420; EC 2.7.11.1]
127107007: LRR receptor-like serine/threonine-protein kinase FLS2 [K13420; EC 2.7.11.1]
127084890: BRASSINOSTEROID INSENSITIVE 1-associated receptor kinase 1-like isoform X1 [K13416; EC 2.7.10.1, 2.7.11.1]
127084903: BRASSINOSTEROID INSENSITIVE 1-associated receptor kinase 1-like [K13416; EC 2.7.10.1, 2.7.11.1]
127118869: mitogen-activated protein kinase kinase kinase 1-like [K13414; EC 2.7.11.25]
127084134: mitogen-activated protein kinase kinase kinase 1-like [K13414; EC 2.7.11.25]
127135439: mitogen-activated protein kinase kinase 2-like [K20603; EC 2.7.12.2]
127138658: mitogen-activated protein kinase kinase 2 [K20603; EC 2.7.12.2]
127075988: mitogen-activated protein kinase homolog MMK2 [K20600; EC 2.7.11.24]
127127054: mitogen-activated protein kinase homolog MMK2-like [K20600; EC 2.7.11.24]
127082354: protein MKS1-like [K20725]
127106237: protein MKS1 [K20725]
127118470: WRKY transcription factor WRKY24-like [K13424]
127127378: probable WRKY transcription factor 33 [K13424]
127084458: probable WRKY transcription factor 25 [K13424]
127107769: probable WRKY transcription factor 33 [K13424]
127119117: mitogen-activated protein kinase kinase 4-like [K13413; EC 2.7.12.2]
127100794: mitogen-activated protein kinase kinase 4-like [K13413; EC 2.7.12.2]
127100581: mitogen-activated protein kinase 3-like [K20536; EC 2.7.11.24]
127107088: mitogen-activated protein kinase homolog D5 [K14512; EC 2.7.11.24]
127127209: transcription factor VIP1-like [K20557]
127073482: pathogenesis-related protein 1-like [K13449]
127083351: pathogenesis-related protein 1-like [K13449]
127083360: basic form of pathogenesis-related protein 1-like [K13449]
127083368: basic form of pathogenesis-related protein 1-like [K13449]
127083377: basic form of pathogenesis-related protein 1-like [K13449]
127083416: pathogenesis-related protein 1-like [K13449]
127083427: pathogenesis-related protein 1-like [K13449]
127083435: basic form of pathogenesis-related protein 1-like [K13449]
127083460: pathogenesis-related protein PR-1 type-like [K13449]
127083471: basic form of pathogenesis-related protein 1-like [K13449]
127083480: pathogenesis-related protein PR-1 type-like [K13449]
127083489: pathogenesis-related protein PR-1 type-like [K13449]
127083501: pathogenesis-related protein 1-like [K13449]
127083511: pathogenesis-related protein 1-like [K13449]
127083521: pathogenesis-related protein 1-like [K13449]
127083592: basic form of pathogenesis-related protein 1-like [K13449]
127106771: basic form of pathogenesis-related protein 1-like [K13449]
127076000: WRKY transcription factor 22 [K13425]
127127028: WRKY transcription factor 22-like [K13425]
127107125: probable WRKY transcription factor 29 [K13426]
127121586: 1-aminocyclopropane-1-carboxylate synthase-like [K20772; EC 4.4.1.14]
127075998: 1-aminocyclopropane-1-carboxylate synthase 1-like [K20772; EC 4.4.1.14]
127127029: 1-aminocyclopropane-1-carboxylate synthase 2-like [K20772; EC 4.4.1.14]
127105086: 1-aminocyclopropane-1-carboxylate synthase [K20772; EC 4.4.1.14]
127091139: serine/threonine-protein kinase OXI1-like [K20714; EC 2.7.11.1]
127076566: serine/threonine-protein kinase OXI1 [K20714; EC 2.7.11.1]
127119079: nucleoside diphosphate kinase 1-like [K00940; EC 2.7.4.6]
127119080: nucleoside diphosphate kinase 1-like [K00940; EC 2.7.4.6]
127119081: nucleoside diphosphate kinase 1-like [K00940; EC 2.7.4.6]
127074031: nucleoside diphosphate kinase 2, chloroplastic [K00940; EC 2.7.4.6]
127076708: nucleoside diphosphate kinase 1 [K00940; EC 2.7.4.6]
127132358: mitogen-activated protein kinase kinase kinase NPK1-like [K20606; EC 2.7.11.25]
127097139: mitogen-activated protein kinase kinase kinase NPK1-like isoform X1 [K20606; EC 2.7.11.25]
127119173: mitogen-activated protein kinase kinase 3 [K20607; EC 2.7.12.2]
127079463: mitogen-activated protein kinase homolog NTF3 [K20535; EC 2.7.11.24]
127091511: protein EIN4-like [K14509; EC 2.7.13.-]
127097082: ethylene receptor 2-like [K14509; EC 2.7.13.-]
127098138: ethylene receptor 2-like [K14509; EC 2.7.13.-]
127080944: probable ethylene response sensor 1 [K14509; EC 2.7.13.-]
127105966: ethylene receptor [K14509; EC 2.7.13.-]
127132192: protein EIN4-like [K14509; EC 2.7.13.-]
127132643: ethylene response sensor 1 [K14509; EC 2.7.13.-]
127098276: serine/threonine-protein kinase CTR1-like isoform X1 [K14510; EC 2.7.11.1]
127098541: serine/threonine-protein kinase CTR1 [K14510; EC 2.7.11.1]
127120199: protein RTE1-HOMOLOG [K20726]
127097851: protein REVERSION-TO-ETHYLENE SENSITIVITY1 [K20726]
127108331: copper-transporting ATPase PAA1, chloroplastic [K17686; EC 7.2.2.8]
127087861: copper-transporting ATPase PAA2, chloroplastic [K17686; EC 7.2.2.8]
127120726: probable copper-transporting ATPase HMA5 [K17686; EC 7.2.2.8]
127120727: probable copper-transporting ATPase HMA5 [K17686; EC 7.2.2.8]
127076542: copper-transporting ATPase HMA4-like [K17686; EC 7.2.2.8]
127104979: copper-transporting ATPase HMA4-like [K17686; EC 7.2.2.8]
127107906: copper-transporting ATPase RAN1-like [K17686; EC 7.2.2.8]
127138053: copper-transporting ATPase RAN1-like [K17686; EC 7.2.2.8]
127102450: mitogen-activated protein kinase kinase 9 [K20604; EC 2.7.12.2]
127087251: ETHYLENE INSENSITIVE 3-like 3 protein [K14514]
127087863: putative ETHYLENE INSENSITIVE 3-like 4 protein [K14514]
127117919: protein ETHYLENE INSENSITIVE 3-like [K14514]
127082952: uncharacterized protein LOC127082952 [K14514]
127083554: ETHYLENE INSENSITIVE 3-like 1 protein [K14514]
127107116: putative ETHYLENE INSENSITIVE 3-like 4 protein [K14514]
127125807: ethylene-insensitive protein 2 isoform X1 [K14513]
127087630: EIN3-binding F-box protein 1-like [K14515]
127073547: EIN3-binding F-box protein 1-like [K14515]
127093212: EIN3-binding F-box protein 1 [K14515]
127097902: 5'-3' exoribonuclease 4-like isoform X1 [K20553; EC 3.1.13.-]
127132289: 5'-3' exoribonuclease 4-like isoform X1 [K20553; EC 3.1.13.-]
127092114: ethylene-responsive transcription factor 1B-like [K14516]
127094068: ethylene-responsive transcription factor 1B-like [K14516]
127097487: ethylene-response factor C3-like [K14516]
127097564: ethylene-response factor C3-like [K14516]
127097648: ethylene-responsive transcription factor 1B-like [K14516]
127126062: ethylene-response factor C3-like [K14516]
127130272: ethylene-response factor C3-like [K14516]
127088230: endochitinase A2 [K20547; EC 3.2.1.14]
127074761: endochitinase [K20547; EC 3.2.1.14]
127119738: transcription factor MYC1 [K13422]
127075001: transcription factor MYC2-like [K13422]
127091187: abscisic acid receptor PYL2 [K14496]
127118115: abscisic acid receptor PYL4-like [K14496]
127119730: abscisic acid receptor PYL1 [K14496]
127098628: abscisic acid receptor PYL8-like [K14496]
127082200: abscisic acid receptor PYL8-like [K14496]
127127403: abscisic acid receptor PYL4 [K14496]
127084019: abscisic acid receptor PYL4-like [K14496]
127107732: abscisic acid receptor PYL4-like [K14496]
127076066: abscisic acid receptor PYL9-like [K14496]
127087904: protein phosphatase 2C 53-like [K14497; EC 3.1.3.16]
127118268: protein phosphatase 2C 37-like [K14497; EC 3.1.3.16]
127092077: protein phosphatase 2C 53-like isoform X1 [K14497; EC 3.1.3.16]
127120809: probable protein phosphatase 2C 8 [K14497; EC 3.1.3.16]
127098621: probable protein phosphatase 2C 8 [K14497; EC 3.1.3.16]
127102168: probable protein phosphatase 2C 6 [K14497; EC 3.1.3.16]
127083858: protein phosphatase 2C 37-like [K14497; EC 3.1.3.16]
127135416: protein phosphatase 2C 77-like [K14497; EC 3.1.3.16]
127138657: protein phosphatase 2C 50-like [K14497; EC 3.1.3.16]
127118749: serine/threonine-protein kinase SAPK2-like [K14498; EC 2.7.11.1]
127092639: serine/threonine-protein kinase SRK2E-like [K14498; EC 2.7.11.1]
127074255: serine/threonine-protein kinase SAPK3-like [K14498; EC 2.7.11.1]
127074479: serine/threonine-protein kinase SRK2I [K14498; EC 2.7.11.1]
127120343: serine/threonine-protein kinase SRK2I-like isoform X1 [K14498; EC 2.7.11.1]
127121557: serine/threonine-protein kinase SAPK7-like [K14498; EC 2.7.11.1]
127078921: serine/threonine-protein kinase SRK2A-like [K14498; EC 2.7.11.1]
127101479: serine/threonine-protein kinase SRK2A-like [K14498; EC 2.7.11.1]
127101501: serine/threonine-protein kinase SAPK7-like isoform X1 [K14498; EC 2.7.11.1]
127082944: serine/threonine-protein kinase SAPK2-like [K14498; EC 2.7.11.1]
127106141: serine/threonine-protein kinase SAPK2-like isoform X1 [K14498; EC 2.7.11.1]
127085744: serine/threonine-protein kinase SRK2B-like isoform X1 [K14498; EC 2.7.11.1]
127107899: serine/threonine-protein kinase SRK2E isoform X1 [K14498; EC 2.7.11.1]
127086720: mitogen-activated protein kinase kinase kinase 18-like [K20716]
127102706: mitogen-activated protein kinase kinase kinase 18-like [K20716]
127083409: catalase [K03781; EC 1.11.1.6]
127117900: calmodulin [K02183]
127073172: calcium-binding protein CP1 [K02183]
127095676: calmodulin-like protein 11 [K02183]
127124919: calmodulin-7 [K02183]
127126535: calmodulin-like [K02183]
127128565: probable calcium-binding protein CML45 [K02183]
127129041: calmodulin-like [K02183]
127105194: probable calcium-binding protein CML46 [K02183]
127105443: calmodulin-like protein 3 [K02183]
127085164: calmodulin-1 [K02183]
127138576: probable calcium-binding protein CML46 [K02183]
127073723: respiratory burst oxidase homolog protein A-like isoform X1 [K13447; EC 1.6.3.-, 1.11.1.-]
127093184: respiratory burst oxidase homolog protein B-like [K13447; EC 1.6.3.-, 1.11.1.-]
127078761: respiratory burst oxidase homolog protein D-like [K13447; EC 1.6.3.-, 1.11.1.-]
127101393: respiratory burst oxidase homolog protein D [K13447; EC 1.6.3.-, 1.11.1.-]
127103423: respiratory burst oxidase homolog protein A [K13447; EC 1.6.3.-, 1.11.1.-]
127132376: respiratory burst oxidase homolog protein B [K13447; EC 1.6.3.-, 1.11.1.-]
127136182: respiratory burst oxidase homolog protein E [K13447; EC 1.6.3.-, 1.11.1.-]
127083414: protein EPIDERMAL PATTERNING FACTOR 1 [K20729]
127091039: LRR receptor-like serine/threonine-protein kinase ERECTA isoform X1 [K20718; EC 2.7.11.1]
127093098: LRR receptor-like serine/threonine-protein kinase ERL1 [K20718; EC 2.7.11.1]
127122484: LRR receptor-like serine/threonine-protein kinase ERL2 [K20718; EC 2.7.11.1]
127091574: mitogen-activated protein kinase kinase kinase YODA-like [K20717; EC 2.7.11.25]
127082999: mitogen-activated protein kinase kinase kinase YODA-like [K20717; EC 2.7.11.25]
127105555: mitogen-activated protein kinase kinase kinase YODA-like [K20717; EC 2.7.11.25]
127098633: transcription factor SPEECHLESS-like [K20558]
127082238: transcription factor SPEECHLESS-like [K20558]
